# Protein processing in endoplasmic reticulum - Sulfurovum lithotrophicum
KEGG pathway slh04141
Organism: Sulfurovum lithotrophicum (Prokaryotes > Bacteria > Campylobacterota > Sulfurovum)
Genes are placed on KEGG's reference pathway by orthology. The organism may not use every step.
Class: Genetic Information Processing > Folding, sorting and degradation

The endoplasmic reticulum (ER) is a subcellular organelle where proteins are folded with the help of lumenal chaperones. Newly synthesized peptides enter the ER via the sec61 pore and are glycosylated. Correctly folded proteins are packaged into transport vesicles that shuttle them to the Golgi complex. Misfolded proteins are retained within the ER lumen in complex with molecular chaperones. Proteins that are terminally misfolded bind to BiP and are directed toward degradation through the proteasome in a process called ER-associated degradation (ERAD). Accumulation of misfolded proteins in the ER causes ER stress and activates a signaling pathway called the unfolded protein response (UPR). In certain severe situations, however, the protective mechanisms activated by the UPR are not sufficient to restore normal ER function and cells die by apoptosis.

Genes
  YH65_02630: molecular chaperone Hsp90 [K04079]
  YH65_09275: heat-shock protein Hsp20 [K13993]
  YH65_09280: heat-shock protein Hsp20 [K13993]
